Pathway: Two-component system - Mycobacterium paraterrae
KEGG pathway mpaa02020
Organism: Mycobacterium paraterrae (Prokaryotes > Bacteria > Actinomycetota > Mycobacterium)
Derived from the reference map by orthology, which does not show that the pathway is active here.
Class: Environmental Information Processing > Signal transduction

## Interactions and regulation (reference wiring, genes placed by orthology)
Orthophosphate is linked to MKK62_21320 [senX3] (relation type not given).
MKK62_21320 [senX3] activates regX by phosphorylation.
regX induces expression of pstS and MKK62_21320 [senX3].
Potassium cation activates MKK62_05385 [kdpD].
MKK62_05385 [kdpD] activates MKK62_05380 [kdpE] by phosphorylation.
MKK62_05380 [kdpE] induces expression of kdpA, kdpB and MKK62_05390 [kdpC].
MKK62_04740 [mprB] activates MKK62_04735 [mprA] by phosphorylation.
MKK62_04735 [mprA] induces expression of MKK62_04745 [pepD].
CO is linked to MKK62_12975 [devS]/MKK62_13005 [devS] (relation type not given).
MKK62_12975 [devS]/MKK62_13005 [devS] activates MKK62_12980 [devR] by phosphorylation.
Nitric oxide is linked to MKK62_12975 [devS]/MKK62_13005 [devS] (relation type not given).
Oxygen is linked to MKK62_04285 [prrB] (relation type not given).
MKK62_04285 [prrB] activates prrA by phosphorylation.
MKK62_05410 [trcS] activates MKK62_05415 [trcR] by phosphorylation.
mtrB activates mtrA by phosphorylation.
mtrA induces expression of dnaA.
MKK62_16260 [glnD] activates MKK62_16265 [glnB].

## Genes
MKK62_21320: ATP-binding protein [K07768; EC 2.7.13.3]
regX (MKK62_21315): two-component sensory transduction protein RegX [K07776]
pstS (MKK62_03330): phosphate ABC transporter substrate-binding protein PstS [K02040]
pstS (MKK62_03630): phosphate ABC transporter substrate-binding protein PstS [K02040]
pstS (MKK62_03650): phosphate ABC transporter substrate-binding protein PstS [K02040]
pstS (MKK62_18865): phosphate ABC transporter substrate-binding protein PstS [K02040]
pstS (MKK62_19995): phosphate ABC transporter substrate-binding protein PstS [K02040]
MKK62_06420: trypsin-like peptidase domain-containing protein [K04771; EC 3.4.21.107]
MKK62_05385: sensor histidine kinase KdpD [K07646; EC 2.7.13.3]
MKK62_05380: response regulator [K07667]
kdpA (MKK62_05400): potassium-transporting ATPase subunit KdpA [K01546]
kdpB (MKK62_05395): potassium-transporting ATPase subunit KdpB [K01547; EC 7.2.2.6]
MKK62_05390: potassium-transporting ATPase subunit C [K01548]
MKK62_13865: heme A synthase [K02259; EC 1.17.99.9]
MKK62_04740: HAMP domain-containing histidine kinase [K07653; EC 2.7.13.3]
MKK62_04735: response regulator transcription factor [K07669]
MKK62_04745: trypsin-like peptidase domain-containing protein [K08372; EC 3.4.21.-]
mtrB (MKK62_18530): MtrAB system histidine kinase MtrB [K07654; EC 2.7.13.3]
mtrA (MKK62_18535): two-component system response regulator MtrA [K07670]
dnaA (MKK62_00005): chromosomal replication initiator protein DnaA [K02313]
MKK62_04285: HAMP domain-containing histidine kinase [K07655; EC 2.7.13.3]
prrA (MKK62_04290): two-component system response regulator PrrA [K07671]
MKK62_05410: HAMP domain-containing histidine kinase [K07656; EC 2.7.13.3]
MKK62_05415: response regulator transcription factor [K07672]
MKK62_06455: CoA ester lyase [K01644; EC 4.1.3.34]
MKK62_08110: CoA ester lyase [K01644; EC 4.1.3.34]
MKK62_06505: NADP-dependent malic enzyme [K00027; EC 1.1.1.38]
MKK62_17460: NAD-dependent malic enzyme [K00027; EC 1.1.1.38]
MKK62_20850: response regulator transcription factor [K07689]
MKK62_12975: GAF domain-containing protein [K07682; EC 2.7.13.3]
MKK62_13005: GAF domain-containing protein [K07682; EC 2.7.13.3]
MKK62_12980: response regulator transcription factor [K07695]
MKK62_16260: [protein-PII] uridylyltransferase [K00990; EC 2.7.7.59]
MKK62_16265: P-II family nitrogen regulator [K04751]
MKK62_09905: glutamine synthetase III [K01915; EC 6.3.1.2]
MKK62_10245: glutamine synthetase family protein [K01915; EC 6.3.1.2]
glnA (MKK62_10295): type I glutamate--ammonia ligase [K01915; EC 6.3.1.2]
MKK62_12510: glutamine synthetase family protein [K01915; EC 6.3.1.2]
MKK62_15915: glutamine synthetase family protein [K01915; EC 6.3.1.2]
glnA (MKK62_17855): type I glutamate--ammonia ligase [K01915; EC 6.3.1.2]
glnT (MKK62_18165): type III glutamate--ammonia ligase [K01915; EC 6.3.1.2]
MKK62_01565: acetyl-CoA acetyltransferase [K00626; EC 2.3.1.9]
MKK62_02665: thiolase domain-containing protein [K00626; EC 2.3.1.9]
MKK62_03080: thiolase family protein [K00626; EC 2.3.1.9]
MKK62_04090: acetyl-CoA C-acetyltransferase [K00626; EC 2.3.1.9]
MKK62_04350: acetyl-CoA acetyltransferase [K00626; EC 2.3.1.9]
MKK62_04620: acetyl-CoA acetyltransferase [K00626; EC 2.3.1.9]
MKK62_05565: acetyl-CoA C-acetyltransferase [K00626; EC 2.3.1.9]
MKK62_07395: acetyl-CoA C-acetyltransferase [K00626; EC 2.3.1.9]
MKK62_07575: acetyl-CoA C-acetyltransferase [K00626; EC 2.3.1.9]
MKK62_12365: acetyl-CoA acetyltransferase [K00626; EC 2.3.1.9]
MKK62_22965: acetyl-CoA C-acetyltransferase [K00626; EC 2.3.1.9]
MKK62_04500: PAS domain S-box protein [K00575; EC 2.1.1.80]
MKK62_04510: chemotaxis protein CheB [K03412; EC 3.1.1.61, 3.5.1.44]
MKK62_17360: SpoIIE family protein phosphatase [K11354; EC 2.7.13.3]
crp (MKK62_01835): cAMP-activated global transcriptional regulator CRP [K10914]
MKK62_12970: cytochrome ubiquinol oxidase subunit I [K00425; EC 7.1.1.7]
MKK62_24675: cytochrome ubiquinol oxidase subunit I [K00425; EC 7.1.1.7]
cydB (MKK62_12965): cytochrome d ubiquinol oxidase subunit II [K00426; EC 7.1.1.7]
MKK62_24670: cytochrome d ubiquinol oxidase subunit II [K00426; EC 7.1.1.7]
MKK62_10165: low molecular weight phosphotyrosine protein phosphatase [K25307; EC 3.1.3.48]
MKK62_10130: glycoside hydrolase family 6 protein [K01179; EC 3.2.1.4]
